Glycine, serine, alanine, and threonine metabolism in Enterococcus massiliensis DSM 100308
Subsystem of AGORA2 Enterococcus massiliensis DSM 100308, a genome-scale metabolic model of Enterococcus massiliensis DSM 100308, version 2.01. It holds 14 reactions and 14 genes.

- L-aspartate + ATP → 4-Phospho-L-aspartate + ADP in the cytosol. aspartate kinase, irreversible, encoded by BN1875_RS09880.
- L-Aspartate 4-semialdehyde + Nicotinamide adenine dinucleotide phosphate + hydrogenphosphate ⇌ 4-Phospho-L-aspartate + proton + Nicotinamide adenine dinucleotide phosphate - reduced in the cytosol. aspartate-semialdehyde dehydrogenase (EC 1.2.1.11), encoded by BN1875_RS07425.
- Choline sulfate + Water → Choline + proton + sulfate in the cytosol. Choline sulfate sulfohydrolase (EC 3.1.6.6), encoded by BN1875_RS04385.
- Choline + Nicotinamide adenine dinucleotide → betaine aldehyde + proton + Nicotinamide adenine dinucleotide - reduced in the cytosol. choline dehydrogenase (EC 1.1.1.-, 1.1.1.1), encoded by BN1875_RS08470 or BN1875_RS03835.
- S-Aminomethyldihydrolipoylprotein + 5,6,7,8-Tetrahydrofolate → Dihydrolipolprotein + 5,10-Methylenetetrahydrofolate + Ammonium in the cytosol. glycine cleavage complex (EC 2.1.2.10), encoded by BN1875_RS08120.
- L-serine + 5,6,7,8-Tetrahydrofolate ⇌ Glycine + Water + 5,10-Methylenetetrahydrofolate in the cytosol. Glycine Hydroxymethyltransferase, Reversible (EC 2.1.2.1), encoded by BN1875_RS08150.
- Glycine + proton + Succinyl-CoA → 5-Amino-4-oxopentanoate + Carbon dioxide + Coenzyme A in the cytosol. 5-aminolevulinate synthase (EC 2.3.1.37), no gene assigned.
- L-homoserine + Nicotinamide adenine dinucleotide ⇌ L-Aspartate 4-semialdehyde + proton + Nicotinamide adenine dinucleotide - reduced in the cytosol. homoserine dehydrogenase (NADH) (EC 1.1.1.3), encoded by BN1875_RS11305.
- L-homoserine + Nicotinamide adenine dinucleotide phosphate ⇌ L-Aspartate 4-semialdehyde + proton + Nicotinamide adenine dinucleotide phosphate - reduced in the cytosol. homoserine dehydrogenase (NADPH) (EC 1.1.1.3), encoded by BN1875_RS11305.
- ATP + L-homoserine → ADP + proton + O-phosphonato-L-homoserine(2-) in the cytosol. homoserine kinase (EC 2.7.1.39), encoded by BN1875_RS11315.
- Water + O-phosphonato-L-homoserine(2-) → hydrogenphosphate + L-threonine in the cytosol. Threonine Synthase (EC 4.2.3.1), encoded by BN1875_RS11310.
- L-threonine → 2-Oxobutanoate + Ammonium in the cytosol. L-Threonine Deaminase (EC 4.3.1.19), encoded by BN1875_RS03845.
- 3-Phospho-D-glycerate + Nicotinamide adenine dinucleotide ⇌ 3-phosphonatooxypyruvate(3-) + proton + Nicotinamide adenine dinucleotide - reduced in the cytosol. 3-Phospho-D-glycerateNAD+ 2-oxidoreductase (EC 1.1.1.95), encoded by BN1875_RS05125 or BN1875_RS11660.
- 3-phosphonatooxypyruvate(3-) + L-glutamate → 2-Oxoglutarate + O-Phospho-L-serine in the cytosol. Phosphoserine Transaminase (EC 2.6.1.52), encoded by BN1875_RS05120.

Genes: BN1875_RS07425, BN1875_RS09880, BN1875_RS08470, BN1875_RS03835, BN1875_RS04385, BN1875_RS08120, BN1875_RS08150, BN1875_RS11305, BN1875_RS11315, BN1875_RS05125, BN1875_RS11660, BN1875_RS05120, BN1875_RS03845, BN1875_RS11310